Glucosinolate biosynthesis in Vibrio halioticoli
Subsystem of 71388.4 (emmamglass/ProbioticsAndWomensHealth), a genome-scale metabolic model of Vibrio halioticoli. It holds 6 reactions and 2 genes.
The model file names no subsystems; reactions are grouped by the subsystem or pathway that their identifiers have in BiGG, VMH, KEGG or MetaCyc, so a group may be only a fragment of its pathway.
Identifiers like mhyd:GTQ55_11910 are KEGG genes, often of other species, which seem to stand in for this genome's matching genes.

reaction | equation | compartment | EC | gene rule | PMID
2-(2'-methylthio)ethylmalate hydroxymutase | 2-(2'-Methylthio)ethylmalate <=> 3-(2'-Methylthio)ethylmalate | cytosol | 5.4.4.- | mhyd:GTQ55_11910 or vbr:A6E01_01630 | -
2-(3'-methylthio)heptylmalate hydroxymutase | 2-(7'-Methylthio)heptylmalate <=> 3-(7'-Methylthio)heptylmalate | cytosol | 5.4.4.- | mhyd:GTQ55_11910 or vbr:A6E01_01630 | -
2-(3'-methylthio)butylmalate hydroxymutase | 2-(4'-Methylthio)butylmalate <=> 3-(4'-Methylthio)butylmalate | cytosol | 5.4.4.- | mhyd:GTQ55_11910 or vbr:A6E01_01630 | -
2-(3'-methylthio)pentylmalate hydroxymutase | 2-(5'-Methylthio)pentylmalate <=> 3-(5'-Methylthio)pentylmalate | cytosol | 5.4.4.- | mhyd:GTQ55_11910 or vbr:A6E01_01630 | -
2-(3'-methylthio)hexylmalate hydroxymutase | 2-(6'-Methylthio)hexylmalate <=> 3-(6'-Methylthio)hexylmalate | cytosol | 5.4.4.- | mhyd:GTQ55_11910 or vbr:A6E01_01630 | -
2-(3'-methylthio)propylmalate hydroxymutase | 2-(3'-Methylthio)propylmalate <=> 3-(3'-Methylthio)propylmalate | cytosol | 5.4.4.- | mhyd:GTQ55_11910 or vbr:A6E01_01630 | -

Genes: mhyd:GTQ55_11910, vbr:A6E01_01630